Organism: Paracoccus thiocyanatus. Proteins placed by automatic annotation (unreviewed entries).

Other members. Genes: DIE28_16185 (A0A3D8P7D4)

Pathway: purine nucleoside salvage (purine metabolism) in Paracoccus thiocyanatus.
